MapMan bin: Protein homeostasis > ubiquitin-proteasome system > 26S proteasome
Species: Daucus carota
Database: MapMan bin assignment (PLAZA 5.0)
Identifier: 19.2.5
Parent bin: Protein homeostasis > ubiquitin-proteasome system
Child terms with annotated genes: Protein homeostasis > ubiquitin-proteasome system > 26S proteasome > 20S core particle (25); Protein homeostasis > ubiquitin-proteasome system > 26S proteasome > 19S regulatory particle (27); Protein homeostasis > ubiquitin-proteasome system > 26S proteasome > regulation (1)

Protein homeostasis > ubiquitin-proteasome system > 26S proteasome > 20S core particle (25):
- DCAR_000673
- DCAR_000674
- DCAR_000691
- DCAR_003564
- DCAR_003760
- DCAR_004565
- DCAR_006866
- DCAR_009970
- DCAR_011600
- DCAR_013514
- DCAR_013727
- DCAR_016091
- DCAR_016110
- DCAR_016639
- DCAR_016836
- DCAR_018740
- DCAR_019829
- DCAR_022475
- DCAR_022650
- DCAR_024420
- DCAR_026471
- DCAR_026496
- DCAR_026523
- DCAR_026910
- DCAR_027230

Protein homeostasis > ubiquitin-proteasome system > 26S proteasome > 19S regulatory particle (27):
DCAR_000654, DCAR_001393, DCAR_003358, DCAR_004589, DCAR_004703, DCAR_006280, DCAR_006513, DCAR_007664, DCAR_008205, DCAR_009754, DCAR_014856, DCAR_015448, DCAR_016595, DCAR_017849, DCAR_018545, DCAR_020460, DCAR_020582, DCAR_021262, DCAR_022635, DCAR_022816, DCAR_024479, DCAR_026273, DCAR_026606, DCAR_027444, DCAR_027511,
DCAR_028822, DCAR_030992

Protein homeostasis > ubiquitin-proteasome system > 26S proteasome > regulation (1):
- DCAR_028811
